Methylglyoxal degradation in Alcanivorax profundi

Class: Secondary metabolite metabolism. Proteins placed by automatic annotation (unreviewed entries).

Sub-pathway: (R)-lactate from methylglyoxal
Step 1 of 2: lactoylglutathione lyase (EC 4.4.1.5). Genes: gloA (D4A39_08975, A0A418XZX8), gloA (D4A39_00120, A0A418Y1C3)
  (R)-S-lactoylglutathione = methylglyoxal + glutathione [RHEA:19069]
Step 2 of 2: hydroxyacylglutathione hydrolase (EC 3.1.2.6). Genes: gloB (D4A39_04705, A0A418Y3L4)
  an S-(2-hydroxyacyl)glutathione + H2O = a 2-hydroxy carboxylate + glutathione + H(+) [RHEA:21864]
